A KEGG organism pathway
Organism: Bradyrhizobium amphicarpaeae (Prokaryotes > Bacteria > Alphaproteobacteria > Bradyrhizobium)
Derived from the reference map by orthology, which does not show that the pathway is active here.

Reaction sequence 1
Step 1: Phosphatidylethanolamine => Phosphatidyl-N-methylethanolamine. S-Adenosyl-L-methionine + Phosphatidylethanolamine <=> S-Adenosyl-L-homocysteine + Phosphatidyl-N-methylethanolamine (R02056, EC 2.1.1.17). Catalysed by phosphatidylethanolamine/phosphatidyl-N-methylethanolamine N-methyltransferase: CIT40_25045, CIT40_26330, CIT40_32035.
Step 2: Phosphatidyl-N-methylethanolamine => Phosphatidyl-N-dimethylethanolamine. S-Adenosyl-L-methionine + Phosphatidyl-N-methylethanolamine <=> S-Adenosyl-L-homocysteine + Phosphatidyl-N-dimethylethanolamine (R03424, EC 2.1.1.71). Catalysed by phosphatidylethanolamine/phosphatidyl-N-methylethanolamine N-methyltransferase: CIT40_25045, CIT40_26330, CIT40_32035.
Step 3: Phosphatidyl-N-dimethylethanolamine => Phosphatidylcholine. S-Adenosyl-L-methionine + Phosphatidyl-N-dimethylethanolamine <=> S-Adenosyl-L-homocysteine + Phosphatidylcholine (R01320, EC 2.1.1.71). Catalysed by phosphatidylethanolamine/phosphatidyl-N-methylethanolamine N-methyltransferase: CIT40_25045, CIT40_26330, CIT40_32035.

Reaction sequence 2
Step 1: Phosphatidate => CDP-diacylglycerol. CTP + Phosphatidate <=> Diphosphate + CDP-diacylglycerol (R01799, EC 2.7.7.41). Catalysed by phosphatidate cytidylyltransferase: CIT40_16685.
Step 2: CDP-diacylglycerol => Phosphatidylserine. CDP-diacylglycerol + L-Serine <=> CMP + Phosphatidylserine (R01800, EC 2.7.8.8). Catalysed by CDP-diacylglycerol---serine O-phosphatidyltransferase: pssA (CIT40_11785).
Step 3: Phosphatidylserine => Phosphatidylethanolamine. Phosphatidylserine <=> Phosphatidylethanolamine + CO2 (R02055, EC 4.1.1.65). Catalysed by phosphatidylserine decarboxylase: CIT40_11780, asd (CIT40_25030).

Further reactions
* 1,2-Diacyl-sn-glycerol => Phosphatidate. ATP + 1,2-Diacyl-sn-glycerol <=> ADP + Phosphatidate (R02240, EC 2.7.1.107). Catalysed by diacylglycerol kinase (ATP): CIT40_11730.
* sn-Glycero-3-phosphocholine => sn-Glycerol 3-phosphate + Choline. sn-Glycero-3-phosphocholine + H2O <=> Choline + sn-Glycerol 3-phosphate (R01030, EC 3.1.4.46). Catalysed by glycerophosphoryl diester phosphodiesterase: CIT40_24760.
* sn-Glycerol 3-phosphate <=> Glycerone phosphate. sn-Glycerol 3-phosphate + NAD+ <=> Glycerone phosphate + NADH + H+ (R00842, EC 1.1.1.94). Catalysed by glycerol-3-phosphate dehydrogenase (NAD(P)+): CIT40_32615.
* 1-Acyl-sn-glycerol 3-phosphate => Phosphatidate. Phosphatidate + CoA <=> 1-Acyl-sn-glycerol 3-phosphate + Acyl-CoA (R02241, EC 2.3.1.51). Catalysed by 1-acyl-sn-glycerol-3-phosphate acyltransferase: CIT40_02810.
* sn-Glycerol 3-phosphate <=> Glycerone phosphate. sn-Glycerol 3-phosphate + NADP+ <=> Glycerone phosphate + NADPH + H+ (R00844, EC 1.1.1.94). Catalysed by glycerol-3-phosphate dehydrogenase (NAD(P)+): CIT40_32615.
* sn-Glycerol 3-phosphate <=> Glycerone phosphate. sn-Glycerol 3-phosphate + FAD <=> Glycerone phosphate + FADH2 (R00848, EC 1.1.5.3). Catalysed by glycerol-3-phosphate dehydrogenase: glpD (CIT40_06665), CIT40_26795.
* sn-Glycerol 3-phosphate => 1-Acyl-sn-glycerol 3-phosphate. Acyl phosphate + sn-Glycerol 3-phosphate <=> 1-Acyl-sn-glycerol 3-phosphate + Orthophosphate (R12241, EC 2.3.1.275). Catalysed by acyl phosphate:glycerol-3-phosphate acyltransferase: plsY (CIT40_17785).
* Ethanolamine <=> Acetaldehyde. Ethanolamine <=> Acetaldehyde + Ammonia (R00749, EC 4.3.1.7). Catalysed by ethanolamine ammonia-lyase large subunit: CIT40_09470; ethanolamine ammonia-lyase small subunit: eutC (CIT40_09480).
* sn-Glycero-3-phosphoethanolamine => Ethanolamine + sn-Glycerol 3-phosphate. sn-Glycero-3-phosphoethanolamine + H2O <=> Ethanolamine + sn-Glycerol 3-phosphate (R01470, EC 3.1.4.46). Catalysed by glycerophosphoryl diester phosphodiesterase: CIT40_24760.
* 2-Acyl-sn-glycero-3-phosphoethanolamine => Phosphatidylethanolamine. Acyl-[acyl-carrier protein] + 2-Acyl-sn-glycero-3-phosphoethanolamine <=> Acyl-carrier protein + Phosphatidylethanolamine (R04864, EC 2.3.1.40). Catalysed by acyl-[acyl-carrier-protein]-phospholipid O-acyltransferase / long-chain-fatty-acid--[acyl-carrier-protein] ligase: CIT40_05900.
* CDP-diacylglycerol => Phosphatidylglycerophosphate. CDP-diacylglycerol + sn-Glycerol 3-phosphate <=> CMP + Phosphatidylglycerophosphate (R01801, EC 2.7.8.5). Catalysed by CDP-diacylglycerol---glycerol-3-phosphate 3-phosphatidyltransferase: pgsA (CIT40_04110).
* CDP-diacylglycerol + Phosphatidylglycerol => Cardiolipin. Phosphatidylglycerol + CDP-diacylglycerol <=> Cardiolipin + CMP (R02030, EC 2.7.8.41). Catalysed by cardiolipin synthase (CMP-forming): CIT40_13325.
* CDP-diacylglycerol => Phosphatidylcholine. CDP-diacylglycerol + Choline <=> CMP + Phosphatidylcholine (R05794, EC 2.7.8.24). Catalysed by phosphatidylcholine synthase: CIT40_15695.

Other genes on the map
* CIT40_03280: alpha/beta hydrolase [K01048; EC 3.1.1.5]

The pathway described above: Glycerophospholipid metabolism - Bradyrhizobium amphicarpaeae
KEGG pathway brq00564
Class: Metabolism > Lipid metabolism

Modules complete in this genome
* Phosphatidylcholine (PC) biosynthesis, PE => PC (M00091)
* Phosphatidylethanolamine (PE) biosynthesis, PA => PS => PE (M00093)
